A KEGG organism pathway
Organism: Mycobacterium leprae TN (Prokaryotes > Bacteria > Actinomycetota > Mycobacterium)
Genes are placed on KEGG's reference pathway by orthology. The organism may not use every step.

## Reaction sequence 1
(1) Acetyl-CoA + Oxaloacetate <=> Citrate. Citrate + CoA <=> Acetyl-CoA + H2O + Oxaloacetate (R00351, EC 2.3.3.1). Catalysed by citrate synthase: gltA2 (ML2130).
(2) Citrate <=> cis-Aconitate. Citrate <=> cis-Aconitate + H2O (R01325, EC 4.2.1.3). Catalysed by aconitate hydratase: acn (ML1814).
(3) cis-Aconitate <=> Isocitrate. Isocitrate <=> cis-Aconitate + H2O (R01900, EC 4.2.1.3). Catalysed by aconitate hydratase: acn.
(4) Isocitrate => Glyoxylate. Isocitrate <=> Succinate + Glyoxylate (R00479, EC 4.1.3.1). Catalysed by isocitrate/methylisocitrate lyase: aceA (ML1985).
(5) Acetyl-CoA + Glyoxylate <=> (S)-Malate. (S)-Malate + CoA <=> Acetyl-CoA + H2O + Glyoxylate (R00472, EC 2.3.3.9). Catalysed by malate synthase: glcB (ML2069).
(6) (S)-Malate <=> Oxaloacetate. (S)-Malate + NAD+ <=> Oxaloacetate + NADH + H+ (R00342, EC 1.1.1.37). Catalysed by malate dehydrogenase: mdh (ML1091).

## Reaction sequence 2
(1) Propanoyl-CoA => (S)-Methylmalonyl-CoA. ATP + Propanoyl-CoA + HCO3- <=> ADP + Orthophosphate + (S)-Methylmalonyl-CoA (R01859, EC 6.4.1.3). Catalysed by acetyl-CoA/propionyl-CoA/long-chain acyl-CoA carboxylase, biotin carboxylase, biotin carboxyl carrier protein: bccA (ML0726); acetyl-CoA/propionyl-CoA carboxylase carboxyl transferase subunit: ML1657; propionyl-CoA/long-chain acyl-CoA carboxylase carboxyl transferase subunit: accD5 (ML0731); acyl-CoA carboxylase epsilon subunit: ML0730.
(2) (S)-Methylmalonyl-CoA => (R)-Methylmalonyl-CoA. (R)-Methylmalonyl-CoA <=> (S)-Methylmalonyl-CoA (R02765, EC 5.1.99.1). Catalysed by methylmalonyl-CoA/ethylmalonyl-CoA epimerase: ML1157.
(3) (R)-Methylmalonyl-CoA <=> Succinyl-CoA (R00833, EC 5.4.99.2). Catalysed by methylmalonyl-CoA mutase: mutB (ML1799), mutA (ML1800).

## Further reactions
- Acetyl-CoA => Acetoacetyl-CoA. 2 Acetyl-CoA <=> CoA + Acetoacetyl-CoA (R00238, EC 2.3.1.9). Catalysed by acetyl-CoA C-acetyltransferase: fadA4 (ML1158), fadA (ML2162), fadA2 (ML2564).
- (2S)-Ethylmalonyl-CoA <=> (2R)-Ethylmalonyl-CoA (R09979, EC 5.1.99.1). Catalysed by methylmalonyl-CoA/ethylmalonyl-CoA epimerase: ML1157.
- Glycolate + Oxygen <=> Glyoxylate + Hydrogen peroxide (R00475, EC 1.1.3.15). Catalysed by glycolate dehydrogenase FAD-linked subunit: ML1103.
- Glycine => L-Serine. 5,10-Methylenetetrahydrofolate + Glycine + H2O <=> Tetrahydrofolate + L-Serine (R00945, EC 2.1.2.1). Catalysed by glycine hydroxymethyltransferase: glyA (ML1953).
- Glycine => Ammonia. Glycine + Tetrahydrofolate + NAD+ <=> 5,10-Methylenetetrahydrofolate + Ammonia + CO2 + NADH + H+ (R01221, EC 1.4.1.27). Catalysed by glycine cleavage system P protein (glycine dehydrogenase): gcvB (ML2072); dihydrolipoyl dehydrogenase: lpd (ML2387); glycine cleavage system T protein (aminomethyltransferase): gcvT (ML0865); glycine cleavage system H protein: gcvH (ML2077).
- 2-Oxoglutarate + Glyoxylate => 2-Hydroxy-3-oxoadipate. 2-Hydroxy-3-oxoadipate + CO2 <=> 2-Oxoglutarate + Glyoxylate (R00474, EC 2.2.1.5). Catalysed by multifunctional 2-oxoglutarate metabolism enzyme: odhA (ML1095).
- Glycolate => Glyoxylate. Glycolate + Acceptor <=> Glyoxylate + Reduced acceptor (R00476, EC 1.1.99.14). Catalysed by glycolate dehydrogenase FAD-linked subunit: ML1103.
- L-Glutamate => L-Glutamine. ATP + L-Glutamate + Ammonia <=> ADP + Orthophosphate + L-Glutamine (R00253, EC 6.3.1.2). Catalysed by glutamine synthetase: glnA (ML0925), glnA2 (ML1631).

## Compounds on the reference map, across all species
Oxygen; CO2; Ammonia; Pyruvate; Acetyl-CoA; L-Glutamate; 2-Oxoglutarate; Hydrogen peroxide; Acetate; Oxaloacetate; Glycine; Succinate; Glyoxylate; Formate; L-Glutamine; L-Serine; Succinyl-CoA; Propanoyl-CoA; Glycerone phosphate; Butanoyl-CoA; (S)-Malate; Citrate; Glycolate; Hydroxypyruvate; 3-Phospho-D-glycerate; Oxalate; D-Glycerate; Glycolaldehyde; Isocitrate; Oxalyl-CoA; Acetoacetyl-CoA; cis-Aconitate; meso-Tartaric acid; 2-Phospho-D-glycerate; (S)-Methylmalonyl-CoA; Formyl-CoA; Crotonoyl-CoA; Pentanoyl-CoA; (R,R)-Tartaric acid; Dihydroxyfumarate; 2-Phosphoglycolate; 4-Hydroxy-2-oxoglutarate; 2-Hydroxy-3-oxopropanoate; D-Ribulose 1,5-bisphosphate; (R)-Methylmalonyl-CoA; Ethylene glycol; Mesaconate; 3-Ethylmalate; 3-Oxalomalate; 3-Propylmalate; Formyl phosphate; 2-Hydroxy-3-oxoadipate; 2-Hydroxy-3-oxosuccinate; trans-2,3-Epoxysuccinate; (R)-3-Hydroxybutanoyl-CoA; L-threo-3-Methylaspartate; L-Malyl-CoA; L-erythro-3-Methylmalyl-CoA; 2-Methylfumaryl-CoA; N-Formylderivatives; (2S)-Ethylmalonyl-CoA; (2S)-Methylsuccinyl-CoA; (2R)-Ethylmalonyl-CoA; D-Ribulose 1-phosphate

This pathway is Glyoxylate and dicarboxylate metabolism - Mycobacterium leprae TN.
KEGG pathway mle00630
Class: Metabolism > Carbohydrate metabolism

## Modules complete in this genome
- Glyoxylate cycle (M00012)
- Propanoyl-CoA metabolism, propanoyl-CoA => succinyl-CoA (M00741)
- Glycine cleavage system (M00621)

## Related pathways
- Glycolysis / Gluconeogenesis; Citrate cycle (TCA cycle); Pentose phosphate pathway; Fatty acid degradation; Purine metabolism; Alanine, aspartate and glutamate metabolism; Glycine, serine and threonine metabolism; Pyruvate metabolism; Carbon fixation by Calvin cycle; Vitamin B6 metabolism; Nitrogen metabolism
